IMP biosynthesis via de novo pathway in Allomyces macrogynus ATCC 38327

Class: Purine metabolism. Proteins placed by automatic annotation (unreviewed entries).

Sub-pathway: 5-amino-1-(5-phospho-D-ribosyl)imidazole from N(2)-formyl-N(1)-(5-phospho-D-ribosyl)glycinamide
Step 1 of 2: phosphoribosylformylglycinamidine synthase (EC 6.3.5.3). Genes: AMAG_00343 (A0A0L0RWA8), AMAG_01863 (A0A0L0S0U9)
  N(2)-formyl-N(1)-(5-phospho-beta-D-ribosyl)glycinamide + L-glutamine + ATP + H2O = 2-formamido-N(1)-(5-O-phospho-beta-D-ribosyl)acetamidine + L-glutamate + ADP + phosphate + H(+) [RHEA:17129]
Step 2 of 2: phosphoribosylformylglycinamidine cyclo-ligase (EC 6.3.3.1); phosphoribosylamine--glycine ligase (EC 6.3.4.13). Genes: AMAG_17117 (A0A0L0TDX6), AMAG_17435 (A0A0L0TF79)
  2-formamido-N(1)-(5-O-phospho-beta-D-ribosyl)acetamidine + ATP = 5-amino-1-(5-phospho-beta-D-ribosyl)imidazole + ADP + phosphate + H(+) [RHEA:23032]
  5-phospho-beta-D-ribosylamine + glycine + ATP = N(1)-(5-phospho-beta-D-ribosyl)glycinamide + ADP + phosphate + H(+) [RHEA:17453]

Sub-pathway: 5-amino-1-(5-phospho-D-ribosyl)imidazole-4-carboxylate from 5-amino-1-(5-phospho-D-ribosyl)imidazole (carboxylase route)
Step 1 of 1: phosphoribosylaminoimidazole carboxylase (EC 4.1.1.21). Genes: AMAG_00705 (A0A0L0RXG1), AMAG_02206 (A0A0L0S1E0)
  5-amino-1-(5-phospho-D-ribosyl)imidazole-4-carboxylate + H(+) = 5-amino-1-(5-phospho-beta-D-ribosyl)imidazole + CO2 [RHEA:10792]

Sub-pathway: 5-amino-1-(5-phospho-D-ribosyl)imidazole-4-carboxamide from 5-amino-1-(5-phospho-D-ribosyl)imidazole-4-carboxylate
Step 2 of 2: adenylosuccinate lyase (EC 4.3.2.2). Genes: AMAG_10825 (A0A0L0SRM0)
  N(6)-(1,2-dicarboxyethyl)-AMP = fumarate + AMP [RHEA:16853]
  (2S)-2-[5-amino-1-(5-phospho-beta-D-ribosyl)imidazole-4-carboxamido]succinate = 5-amino-1-(5-phospho-beta-D-ribosyl)imidazole-4-carboxamide + fumarate [RHEA:23920]

Sub-pathway: IMP from 5-formamido-1-(5-phospho-D-ribosyl)imidazole-4-carboxamide
Step 1 of 1: IMP cyclohydrolase (EC 3.5.4.10); phosphoribosylaminoimidazolecarboxamide formyltransferase (EC 2.1.2.3). Genes: AMAG_00492 (A0A0L0RW40), AMAG_02006 (A0A0L0S1A5)
  IMP + H2O = 5-formamido-1-(5-phospho-D-ribosyl)imidazole-4-carboxamide [RHEA:18445]
  (6R)-10-formyltetrahydrofolate + 5-amino-1-(5-phospho-beta-D-ribosyl)imidazole-4-carboxamide = 5-formamido-1-(5-phospho-D-ribosyl)imidazole-4-carboxamide + (6S)-5,6,7,8-tetrahydrofolate [RHEA:22192]

Not placed at a step:
Other members. Genes: AMAG_06043 (A0A0L0SE18), AMAG_07509 (A0A0L0SIU8), AMAG_08397 (A0A0L0SLJ3), AMAG_09333 (A0A0L0SPH8)
